Glycerophospholipid metabolism in Ruminococcus bovis

Class: Membrane lipid metabolism. Proteins placed by automatic annotation (unreviewed entries).

Member: glycerol-3-phosphate dehydrogenase [NAD(P)(+)] (EC 1.1.1.94). Genes: E5Z56_09300 (A0A4P8XZI8)
  sn-glycerol 3-phosphate + NADP(+) = dihydroxyacetone phosphate + NADPH + H(+) [RHEA:11096]
